MapMan bin: Photosynthesis > calvin cycle
Species: Panicum hallii
Database: MapMan bin assignment (PLAZA 5.0)
Identifier: 1.2
Parent bin: Photosynthesis
Child terms with annotated genes: Photosynthesis > calvin cycle > ribulose-1,5-bisphosphat carboxylase/oxygenase (RuBisCo) activity (28); Photosynthesis > calvin cycle > phosphopentose epimerase (1); Photosynthesis > calvin cycle > phosphoribulokinase (2); Photosynthesis > calvin cycle > NADPH-dependent malate dehydrogenase (1); Photosynthesis > calvin cycle > phosphoglycerate kinase (1); Photosynthesis > calvin cycle > glyceraldehyde 3-phosphate dehydrogenase (2); Photosynthesis > calvin cycle > triosephosphate isomerase (1); Photosynthesis > calvin cycle > fructose 1,6-bisphosphate aldolase (3); Photosynthesis > calvin cycle > fructose-1,6-bisphosphatase (1); Photosynthesis > calvin cycle > transketolase (3); Photosynthesis > calvin cycle > sedoheptulose-1,7-bisphosphatase (1); Photosynthesis > calvin cycle > ribose 5-phosphate isomerase (1)

Photosynthesis > calvin cycle > ribulose-1,5-bisphosphat carboxylase/oxygenase (RuBisCo) activity (28):
Pahal.8G128700, Pahal.2G416100, Pahal.8G267400, Pahal.4G205400, Pahal.2G276500, Pahal.6G202600, Pahal.2G125000, Pahal.2G261200, Pahal.3G399900, Pahal.9G234700, Pahal.4G349800, Pahal.5G382200, Pahal.9G041600, Pahal.9G379700, Pahal.3G309100, Pahal.3G309200, Pahal.8G030900, Pahal.1G421600, Pahal.9G002600, Pahal.1G002500, Pahal.3G345200, Pahal.3G309500, Pahal.3G403400, Pahal.9G284500, Pahal.9G642900,
Pahal.1G037000, Pahal.4G293200, Pahal.8G267500

Photosynthesis > calvin cycle > phosphopentose epimerase (1):
- Pahal.9G589800

Photosynthesis > calvin cycle > phosphoribulokinase (2):
- Pahal.7G275500
- Pahal.1G358800

Photosynthesis > calvin cycle > NADPH-dependent malate dehydrogenase (1):
- Pahal.6G305700

Photosynthesis > calvin cycle > phosphoglycerate kinase (1):
Pahal.3G229000

Photosynthesis > calvin cycle > glyceraldehyde 3-phosphate dehydrogenase (2):
- Pahal.9G620000
- Pahal.7G176800

Photosynthesis > calvin cycle > triosephosphate isomerase (1):
- Pahal.2G345400

Photosynthesis > calvin cycle > fructose 1,6-bisphosphate aldolase (3):
Pahal.8G045200, Pahal.5G450600, Pahal.3G043900

Photosynthesis > calvin cycle > fructose-1,6-bisphosphatase (1):
- Pahal.9G519400

Photosynthesis > calvin cycle > transketolase (3):
- Pahal.4G337300
- Pahal.4G337700
- Pahal.7G053700

Photosynthesis > calvin cycle > sedoheptulose-1,7-bisphosphatase (1):
- Pahal.5G087500

Photosynthesis > calvin cycle > ribose 5-phosphate isomerase (1):
- Pahal.2G044100
